Sphingolipid metabolism in Drymodes brunneopygia

Class: Lipid metabolism. Proteins placed by automatic annotation (unreviewed entries).

Member: sphingomyelin phosphodiesterase (EC 3.1.4.12). Genes: Smpd3 (DRYBRU_R14165, A0A7L3K4F3)
  a sphingomyelin + H2O = phosphocholine + an N-acylsphing-4-enine + H(+) [RHEA:19253]
  an N-(acyl)-sphingosylphosphocholine + H2O = an N-acyl-sphingoid base + phosphocholine + H(+) [RHEA:45300]
  1-O-octadecyl-sn-glycero-3-phosphocholine + H2O = 1-O-octadecyl-sn-glycerol + phosphocholine + H(+) [RHEA:39923]
  a sphingosylphosphocholine + H2O = a sphingoid base + phosphocholine + H(+) [RHEA:45296]
  1-hexadecanoyl-sn-glycero-3-phosphocholine + H2O = 1-hexadecanoyl-sn-glycerol + phosphocholine + H(+) [RHEA:41119]
  N-(hexadecanoyl)-sphing-4-enine-1-phosphocholine + H2O = N-hexadecanoylsphing-4-enine + phosphocholine + H(+) [RHEA:45644]
  N-(tetracosanoyl)-sphing-4-enine-1-phosphocholine + H2O = N-tetracosanoyl-sphing-4-enine + phosphocholine + H(+) [RHEA:45324]
  N-(15Z-tetracosenoyl)sphing-4-enine-1-phosphocholine + H2O = N-(15Z-tetracosenoyl)-sphing-4-enine + phosphocholine + H(+) [RHEA:45320]
Member: ceramidase (EC 3.5.1.23). Genes: Acer1 (DRYBRU_R11919, A0A7L3KL13), Acer3 (DRYBRU_R05970, A0A7L3KMA2), Acer2 (DRYBRU_R10897, A0A7L3KYR1)
  an N-acylsphing-4-enine + H2O = sphing-4-enine + a fatty acid [RHEA:20856]
  N-(9Z-octadecenoyl)-sphing-4-enine + H2O = sphing-4-enine + (9Z)-octadecenoate [RHEA:41299]
  an N-acylsphinganine + H2O = sphinganine + a fatty acid [RHEA:33551]
Member. Genes: Cers4 (DRYBRU_R07463, A0A7L3K2M4), Cers6 (DRYBRU_R07626, A0A7L3K661), Cers5 (DRYBRU_R12129, A0A7L3KMR4), Cers3 (DRYBRU_R07423, A0A7L3KVX5)
  sphinganine + octadecanoyl-CoA = N-(octadecanoyl)-sphinganine + CoA + H(+) [RHEA:36547]
Member. Genes: Ugcg (DRYBRU_R08513, A0A7L3K7M1)
  N-(9Z-octadecenoyl)-sphing-4-enine + UDP-alpha-D-xylose = beta-D-xylosyl-(1<->1')-N-(9Z-octadecenoyl)-sphing-4-enine + UDP + H(+) [RHEA:70247]
  UDP-alpha-D-xylose + an N-acylsphing-4-enine = a beta-D-xylosyl-(1<->1')-N-acylsphing-4-enine + UDP + H(+) [RHEA:70243]
Other members. Genes: Sptssb (DRYBRU_R13895, A0A7L3K9U2)
